Folate Metabolism in Caballeronia zhejiangensis OP 1
Subsystem of EMBL GEMs Caballeronia zhejiangensis OP 1, a genome-scale metabolic model of Caballeronia zhejiangensis OP 1. It holds 12 reactions and 16 genes.
The model file names no subsystems; reactions are grouped by the subsystem or pathway that their identifiers have in BiGG, VMH, KEGG or MetaCyc, so a group may be only a fragment of its pathway.

1. Dihydrofolate reductase
   7,8-Dihydrofolate + NADP+ <-> NADPH + Folate  (cytosol)
   Genes: LDZ23_RS09990

2. Glycolaldehyde dehydrogenase, EC 1.2.1.21
   Glycolaldehyde + H2O + NAD+ -> Glycolate + 2 H+ + NADH  (cytosol)
   Genes: LDZ23_RS34660 or aldA or LDZ23_RS15830

3. 2-amino-4-hydroxy-6-hydroxymethyldihydropteridine diphosphokinase
   ATP + 2 Amino 4 hydroxy 6 hydroxymethyl 7 8 dihydropteridine -> AMP + H+ + 2 Amino 4 hydroxy 6 hydroxymethyl 7 8 dihydropteridine diphosphate  (cytosol)
   Genes: folK

4. Dihydropteroate synthase, EC 2.5.1.15
   4-Aminobenzoate + 2 Amino 4 hydroxy 6 hydroxymethyl 7 8 dihydropteridine diphosphate -> Dihydropteroate + Diphosphate  (cytosol)
   Genes: folK or WP_034473508.1

5. Aminomethyltransferase, EC 2.1.2.10
   5-Formyltetrahydrofolate + H+ -> H2O + 5,10-Methenyltetrahydrofolate  (cytosol)
   Genes: LDZ23_RS13330

6. Methenyltetrahydrofolate cyclohydrolase, EC 3.5.4.9
   H2O + 5,10-Methenyltetrahydrofolate <-> 10-Formyltetrahydrofolate + H+  (cytosol)
   Genes: folD

7. Formyltetrahydrofolate deformylase, EC 3.5.1.10
   10-Formyltetrahydrofolate + H2O -> Formate + H+ + 5,6,7,8-Tetrahydrofolate  (cytosol)
   Genes: WP_008344997.1 or purU

8. Glycine Cleavage System, EC 2.1.2.10
   Glycine + NAD+ + 5,6,7,8-Tetrahydrofolate -> CO2 + 5,10-Methylenetetrahydrofolate + NADH + Ammonium  (cytosol)
   Genes: WP_008350470.1 and gcvH and gcvP and WP_034472309.1

9. Methylenetetrahydrofolate dehydrogenase (NADP), EC 1.5.1.5
   5,10-Methylenetetrahydrofolate + NADP+ <-> 5,10-Methenyltetrahydrofolate + NADPH  (cytosol)
   Genes: folD

10. Tetrahydrofolate aminomethyltransferase, EC 2.1.2.10
   H2O + 5,10-Methenyltetrahydrofolate -> 5-Formyltetrahydrofolate + H+  (cytosol)
   Genes: WP_008345001.1

11. 5 formethyltetrahydrofolate cyclo ligase, EC 6.3.3.2
   5-Formyltetrahydrofolate + ATP -> ADP + 5,10-Methenyltetrahydrofolate + Phosphate  (cytosol)
   Genes: LDZ23_RS13330

12. 5 10 methylenetetrahydrofolatereductase  NADPH, EC 1.5.1.20
   2 H+ + 5,10-Methylenetetrahydrofolate + NADPH -> 5-Methyltetrahydrofolate + NADP+  (cytosol)
   Genes: metF

Genes: LDZ23_RS09990, folK, WP_034473508.1, LDZ23_RS13330, WP_008344997.1, purU, LDZ23_RS34660, aldA, LDZ23_RS15830, WP_008350470.1, gcvH, gcvP, WP_034472309.1, folD, metF, WP_008345001.1